Organism: Niabella soli DSM 19437. Proteins placed by automatic annotation (unreviewed entries).

Sub-pathway: S-adenosyl-L-methionine from L-methionine
Step 1 of 1: methionine adenosyltransferase (EC 2.5.1.6). Genes: metK (NIASO_06770, W0F0G3)
  L-methionine + ATP + H2O = S-adenosyl-L-methionine + phosphate + diphosphate [RHEA:21080]

Pathway: S-adenosyl-L-methionine biosynthesis (amino-acid biosynthesis) in Niabella soli DSM 19437.
